Organism: Paraburkholderia piptadeniae. Proteins placed by automatic annotation (unreviewed entries).

Member: 3-deoxy-8-phosphooctulonate synthase (EC 2.5.1.55). Genes: kdsA (BN2476_320262, A0A1N7S5P6)
  D-arabinose 5-phosphate + phosphoenolpyruvate + H2O = 3-deoxy-alpha-D-manno-2-octulosonate-8-phosphate + phosphate [RHEA:14053]

Pathway: lipopolysaccharide biosynthesis (bacterial outer membrane biogenesis) in Paraburkholderia piptadeniae.
